Pathway: Sulfur relay system - Nitrosopumilus cobalaminigenes
KEGG pathway ncl04122
Organism: Nitrosopumilus cobalaminigenes (Prokaryotes > Archaea > Nitrososphaerota > Nitrosopumilus)
Projected from a reference pathway through KEGG orthologs, so not all of it need apply to this organism.
Class: Genetic Information Processing > Folding, sorting and degradation

Interactions and regulation (reference wiring, genes placed by orthology):
* C5F47_01810 [iscS] activates C5F47_05685 [TST]/C5F47_02325 [TST]/C5F47_08720 [TST].
* C5F47_01810 [iscS] activates C5F47_05760 [tusA].
* C5F47_01810 [iscS] activates C5F47_08115 [moeB].

Genes:
* C5F47_01810: cysteine desulfurase NifS [K04487; EC 2.8.1.7]
* C5F47_05685: sulfurtransferase [K01011; EC 2.8.1.1, 2.8.1.2]
* C5F47_02325: sulfurtransferase [K01011; EC 2.8.1.1, 2.8.1.2]
* C5F47_08720: sulfurtransferase [K01011; EC 2.8.1.1, 2.8.1.2]
* C5F47_05760: hypothetical protein [K04085; EC 2.8.1.-]
* C5F47_08900: tRNA (5-methylaminomethyl-2-thiouridylate)-methyltransferase [K00566; EC 2.8.1.13]
* C5F47_08115: 4-methyl-5(B-hydroxyethyl)-thiazole monophosphate biosynthesis protein [K21029; EC 2.7.7.80]
* C5F47_06710: peptidase [K21140; EC 3.13.1.6]
